Organism: Methylobacterium soli. Proteins placed by automatic annotation (unreviewed entries).

Member: tRNA (guanine(46)-N(7))-methyltransferase (EC 2.1.1.33). Genes: trmB (F6X53_15470, A0A6L3T4R5)
  guanosine(46) in tRNA + S-adenosyl-L-methionine = N(7)-methylguanosine(46) in tRNA + S-adenosyl-L-homocysteine [RHEA:42708]

Pathway: N(7)-methylguanine-tRNA biosynthesis (trna modification) in Methylobacterium soli.
